A KEGG organism pathway
Organism: Oceanisphaera avium (Prokaryotes > Bacteria > other Gammaproteobacteria > Oceanisphaera)
Projected from a reference pathway through KEGG orthologs, so not all of it need apply to this organism.

## Genes
- CBP12_07870: RNA pyrophosphohydrolase [K08311; EC 3.6.1.-]
- CBP12_03710: ribonuclease E [K08300; EC 3.1.26.12]
- CBP12_11555: ATP-dependent RNA helicase RhlB [K03732; EC 5.6.2.7]
- CBP12_12710: phosphopyruvate hydratase [K01689; EC 4.2.1.11]
- CBP12_05010: polyribonucleotide nucleotidyltransferase [K00962; EC 2.7.7.8]
- CBP12_13290: RNA helicase [K11927; EC 5.6.2.7]
- CBP12_03490: DEAD/DEAH box helicase [K11927; EC 5.6.2.7]
- CBP12_08455: RNA helicase [K11927; EC 5.6.2.7]
- CBP12_07755: ribonuclease R [K12573; EC 3.1.13.1]
- CBP12_00285: ATP-dependent RNA helicase [K05592; EC 5.6.2.7]
- CBP12_07620: recombinase RecQ [K03654; EC 5.6.2.4]
- CBP12_10000: DNA helicase RecQ [K03654; EC 5.6.2.4]
- CBP12_11565: transcription termination factor Rho [K03628]
- CBP12_02560: 6-phosphofructokinase [K00850; EC 2.7.1.11]
- CBP12_05100: molecular chaperone DnaK [K04043]
- CBP12_07260: chaperonin GroL [K04077; EC 5.6.1.7]
- CBP12_07130: RNA chaperone Hfq [K03666]
- CBP12_12465: RNA chaperone Hfq [K03666]
- pcnB (CBP12_08880): polynucleotide adenylyltransferase [K00970; EC 2.7.7.19]

This pathway is RNA degradation - Oceanisphaera avium.
KEGG pathway ocm03018
Class: Genetic Information Processing > Folding, sorting and degradation
